Alpha-ribazole biosynthesis in Bradyrhizobium oligotrophicum S58

Class: Nucleoside biosynthesis. Proteins placed by automatic annotation (unreviewed entries).

Sub-pathway: alpha-ribazole from 5,6-dimethylbenzimidazole
Step 1 of 2: nicotinate-nucleotide--dimethylbenzimidazole phosphoribosyltransferase (EC 2.4.2.21). Genes: cobT (S58_27730, M4Z619)
  5,6-dimethylbenzimidazole + nicotinate beta-D-ribonucleotide = alpha-ribazole 5'-phosphate + nicotinate + H(+) [RHEA:11196]
